Ether lipid metabolism in Alteromonas macleodii (strain DSM 17117 / Deep ecotype)
Subsystem of Path2Models BMID000000141289, a genome-scale metabolic model of Alteromonas macleodii (strain DSM 17117 / Deep ecotype). It holds 4 reactions and 2 genes.
The model assigns no subsystems; reactions are grouped by the KEGG pathway of their KEGG reaction, so a group may be only a fragment of its pathway. Arrows are two-way because the pipeline did not curate directions.

1. Plasmanylcholine 2-acylhydrolase, EC 3.1.1.4
   1-alkyl-sn-glycero-3-phosphocholine + fatty acid anion <-> 2-acyl-1-alkyl-sn-glycero-3-phosphocholine + H2O  (intracellular)
   Genes: MADE_1005285 or MADE_1012790
   KEGG R07387

2. Acyl-CoA:1-alkyl-sn-glycero-3-phosphocholine O-acyltransferase, EC 2.3.1.23, 2.3.1.63
   1-alkyl-sn-glycero-3-phosphocholine + acyl-CoA <-> CoA + 2-acyl-1-alkyl-sn-glycero-3-phosphocholine  (intracellular)
   Genes: MADE_1005285 or MADE_1012790
   KEGG R03438

3. Plasmenylethanolamine 2-acylhydrolase, EC 3.1.1.4
   1-(alk-1-enyl)-sn-glycero-3-phosphoethanolamine + fatty acid anion <-> 1-(alk-1-enyl)-2-acyl-sn-glycero-3-phosphoethanolamine + H2O  (intracellular)
   Genes: MADE_1005285 or MADE_1012790
   KEGG R07379

4. Acyl-CoA:1-alkenylglycerophosphoethanolamine O-acyltransferase, EC 2.3.1.121
   CoA + 1-(alk-1-enyl)-2-acyl-sn-glycero-3-phosphoethanolamine <-> acyl-CoA + 1-(alk-1-enyl)-sn-glycero-3-phosphoethanolamine  (intracellular)
   Genes: MADE_1005285 or MADE_1012790
   KEGG R04413